One subsystem of Path2Models BMID000000141759, a genome-scale metabolic model of Dictyostelium discoideum AX4: 15 reactions and 15 genes.
The model assigns no subsystems; reactions are grouped by the KEGG pathway of their KEGG reaction, so a group may be only a fragment of its pathway. Arrows are two-way because the pipeline did not curate directions.

1. D-fructose-1,6-bisphosphate D-glyceraldehyde-3-phosphate-lyase (glycerone-phosphate-forming), EC 4.1.2.13
   D-fructofuranose 1,6-bisphosphate(4-) <-> D-glyceraldehyde 3-phosphate + glycerone phosphate  (intracellular)
   Genes: fba

2. D-glyceraldehyde-3-phosphate aldose-ketose-isomerase, EC 5.3.1.1
   glycerone phosphate <-> D-glyceraldehyde 3-phosphate  (intracellular)
   Genes: tpiA

3. D-Fructose 1-phosphate D-glyceraldehyde-3-phosphate-lyase, EC 4.1.2.13
   D-glyceraldehyde + glycerone phosphate <-> D-fructofuranose 1-phosphate(2-)  (intracellular)
   Genes: fba

4. ATP:D-fructose-6-phosphate 1-phosphotransferase, EC 2.7.1.11
   H(+) + D-fructofuranose 1,6-bisphosphate(4-) + ADP <-> ATP + beta-D-fructofuranose 6-phosphate(2-)  (intracellular)
   Genes: pfkA or fbp

5. D-Fructose-1,6-bisphosphate 1-phosphohydrolase, EC 3.1.3.11
   H2O + D-fructofuranose 1,6-bisphosphate(4-) <-> beta-D-fructofuranose 6-phosphate(2-) + phosphate  (intracellular)
   Genes: fbp or pfkA

6. ATP:D-fructose 6-phosphotransferase, EC 2.7.1.1, 2.7.1.4
   H(+) + ADP + beta-D-fructofuranose 6-phosphate(2-) <-> beta-D-fructofuranose + ATP  (intracellular)
   Genes: DDB_G0281705

7. beta-D-fructose-2,6-bisphosphate 2-phosphohydrolase, EC 3.1.3.25, 3.1.3.46
   H2O + beta-D-fructofuranose 2,6-bisphosphate(4-) <-> beta-D-fructofuranose 6-phosphate(2-) + phosphate  (intracellular)
   Genes: DDB_G0276253

8. D-mannose-6-phosphate aldose-ketose-isomerase, EC 5.3.1.8
   beta-D-fructofuranose 6-phosphate(2-) <-> D-mannopyranose 6-phosphate(2-)  (intracellular)
   Genes: mpi

9. D-mannose 6-phosphate 1,6-phosphomutase, EC 5.4.2.8
   alpha-D-mannose 1-phosphate(2-) <-> D-mannopyranose 6-phosphate(2-)  (intracellular)
   Genes: pmmA or DDB_G0281789

10. GTP:beta-L-fucose-1-phosphate guanylyltransferase, EC 2.7.7.30
   H(+) + beta-L-fucose 1-phosphate(2-) + GTP <-> diphosphate(3-) + GDP-beta-L-fucose(2-)  (intracellular)
   Genes: fpgt

11. GDP-L-fucose:NADP+ 4-oxidoreductase (3,5-epimerizing), EC 1.1.1.271
   H(+) + GDP-4-dehydro-6-deoxy-alpha-D-mannose(2-) + NADPH <-> GDP-beta-L-fucose(2-) + NADP(+)  (intracellular)
   Genes: DDB_G0270184

12. R03234, EC 1.1.1.-
   H(+) + NADPH + L-sorbose 1-phosphate <-> D-glucitol 6-phosphate + NADP(+)  (intracellular)
   Genes: DDB_G0286833

13. GTP:alpha-D-mannose-1-phosphate guanylyltransferase, EC 2.7.7.13
   H(+) + GTP + alpha-D-mannose 1-phosphate(2-) <-> diphosphate(3-) + GDP-alpha-D-mannose  (intracellular)
   Genes: mpgB or mpgA

14. GDP:D-mannose-1-phosphate guanylyltransferase, EC 2.7.7.22
   H(+) + GDP-alpha-D-mannose + phosphate <-> H(+) + GDP(2-) + alpha-D-mannose 1-phosphate(2-)  (intracellular)
   Genes: mpgB or mpgA

15. ATP:6-deoxy-L-galactose 1-phosphotransferase, EC 2.7.1.52
   H(+) + beta-L-fucose 1-phosphate(2-) + ADP <-> ATP + L-fucose  (intracellular)
   Genes: DDB_G0269678

Genes: fba, tpiA, pfkA, fbp, DDB_G0281705, DDB_G0276253, mpi, pmmA, DDB_G0281789, fpgt, DDB_G0270184, mpgB, mpgA, DDB_G0286833, DDB_G0269678

Subsystem: Fructose and mannose metabolism